Organism: Halarchaeum nitratireducens. Proteins placed by automatic annotation (unreviewed entries).

Sub-pathway: L-cysteine from L-serine
Step 1 of 2: serine O-acetyltransferase (EC 2.3.1.30). Genes: GCM10009021_15400 (A0A830GB61)
  L-serine + acetyl-CoA = O-acetyl-L-serine + CoA [RHEA:24560]

Pathway: L-cysteine biosynthesis (amino-acid biosynthesis) in Halarchaeum nitratireducens.
